L-homocysteine biosynthesis in Streptomyces sviceus ATCC 29083

Class: Amino-acid biosynthesis. Proteins placed by automatic annotation (unreviewed entries).

Sub-pathway: L-homocysteine from S-adenosyl-L-homocysteine
Step 1 of 1: adenosylhomocysteinase (EC 3.13.2.1). Genes: ahcY (SSEG_08080, B5I8X6)
  S-adenosyl-L-homocysteine + H2O = L-homocysteine + adenosine [RHEA:21708]
